S-adenosyl-L-methionine biosynthesis in Prevotella intermedia

Class: Amino-acid biosynthesis. Proteins placed by automatic annotation (unreviewed entries).

Sub-pathway: S-adenosyl-L-methionine from L-methionine
Step 1 of 1: methionine adenosyltransferase (EC 2.5.1.6). Genes: metK (D2S45_05070, A0A3R7W1A9), metK (D2S45_10105, A0A3R7XWT8)
  L-methionine + ATP + H2O = S-adenosyl-L-methionine + phosphate + diphosphate [RHEA:21080]

Not placed at a step:
Other members. Genes: metK (D2S45_04465, A0A3R8HTH4)
